A KEGG organism pathway
Organism: Deinococcus proteolyticus (Prokaryotes > Bacteria > Deinococcota > Deinococcus)
Genes are placed on KEGG's reference pathway by orthology. The organism may not use every step.

Reaction sequence 1:
Step 1: L-Valine <=> 3-Methyl-2-oxobutanoic acid. L-Valine + 2-Oxoglutarate <=> 3-Methyl-2-oxobutanoic acid + L-Glutamate (R01214, EC 2.6.1.42). Catalysed by branched-chain amino acid aminotransferase: Deipr_1510.
Step 2: 3-Methyl-2-oxobutanoic acid => 2-Dehydropantoate. 5,10-Methylenetetrahydrofolate + 3-Methyl-2-oxobutanoic acid + H2O <=> Tetrahydrofolate + 2-Dehydropantoate (R01226, EC 2.1.2.11). Catalysed by 3-methyl-2-oxobutanoate hydroxymethyltransferase: Deipr_0309.
Step 3: 2-Dehydropantoate <=> (R)-Pantoate. (R)-Pantoate + NADP+ <=> 2-Dehydropantoate + NADPH + H+ (R02472, EC 1.1.1.169). Catalysed by 2-dehydropantoate 2-reductase: Deipr_0570.
Step 4: New starting compound: L-Aspartate => beta-Alanine. L-Aspartate <=> beta-Alanine + CO2 (R00489, EC 4.1.1.11). Catalysed by aspartate 1-decarboxylase: Deipr_0757.
Step 5: (R)-Pantoate + beta-Alanine => Pantothenate. ATP + (R)-Pantoate + beta-Alanine <=> AMP + Diphosphate + Pantothenate (R02473, EC 6.3.2.1). Catalysed by pantoate--beta-alanine ligase: Deipr_0827.

Reaction sequence 2:
Step 1: Pantothenate => D-4'-Phosphopantothenate. ATP + Pantothenate <=> ADP + D-4'-Phosphopantothenate (R03018, EC 2.7.1.33). Catalysed by type III pantothenate kinase: Deipr_1343.
Step 2: D-4'-Phosphopantothenate => (R)-4'-Phosphopantothenoyl-L-cysteine. CTP + D-4'-Phosphopantothenate + L-Cysteine <=> CMP + Diphosphate + (R)-4'-Phosphopantothenoyl-L-cysteine (R04231, EC 6.3.2.5). Catalysed by phosphopantothenoylcysteine decarboxylase / phosphopantothenate---cysteine ligase: Deipr_1506.
Step 3: (R)-4'-Phosphopantothenoyl-L-cysteine => Pantetheine 4'-phosphate. (R)-4'-Phosphopantothenoyl-L-cysteine <=> Pantetheine 4'-phosphate + CO2 (R03269, EC 4.1.1.36). Catalysed by phosphopantothenoylcysteine decarboxylase / phosphopantothenate---cysteine ligase: Deipr_1506.
Step 4: Pantetheine 4'-phosphate <=> Dephospho-CoA. ATP + Pantetheine 4'-phosphate <=> Diphosphate + Dephospho-CoA (R03035, EC 2.7.7.3). Catalysed by pantetheine-phosphate adenylyltransferase: Deipr_0374.
Step 5: Dephospho-CoA => CoA. ATP + Dephospho-CoA <=> ADP + CoA (R00130, EC 2.7.1.24). Catalysed by dephospho-CoA kinase: Deipr_0850.

Further reactions:
CoA + Apo-[acyl-carrier protein] => Acyl-carrier protein + Adenosine 3',5'-bisphosphate. CoA + Apo-[acyl-carrier protein] <=> Adenosine 3',5'-bisphosphate + Acyl-carrier protein (R01625, EC 2.7.8.7). Catalysed by holo-[acyl-carrier protein] synthase: Deipr_2242.
Pyruvate => (S)-2-Acetolactate. (S)-2-Acetolactate + CO2 <=> 2 Pyruvate (R00226, EC 2.2.1.6). Catalysed by acetolactate synthase I/II/III large subunit: Deipr_0364; acetolactate synthase I/III small subunit: Deipr_0365.
(S)-2-Acetolactate => (R)-2,3-Dihydroxy-3-methylbutanoate. (R)-2,3-Dihydroxy-3-methylbutanoate + NADP+ <=> (S)-2-Acetolactate + NADPH + H+ (R04439, EC 1.1.1.86). Catalysed by ketol-acid reductoisomerase: Deipr_0366.
(R)-2,3-Dihydroxy-3-methylbutanoate => 3-Methyl-2-oxobutanoic acid. (R)-2,3-Dihydroxy-3-methylbutanoate <=> 3-Methyl-2-oxobutanoic acid + H2O (R04441, EC 4.2.1.9). Catalysed by dihydroxy-acid dehydratase: Deipr_0363.
Pantetheine => Pantetheine 4'-phosphate. ATP + Pantetheine <=> ADP + Pantetheine 4'-phosphate (R02971, EC 2.7.1.33). Catalysed by type III pantothenate kinase: Deipr_1343.
N-((R)-Pantothenoyl)-L-cysteine => (R)-4'-Phosphopantothenoyl-L-cysteine. ATP + N-((R)-Pantothenoyl)-L-cysteine <=> ADP + (R)-4'-Phosphopantothenoyl-L-cysteine (R04391, EC 2.7.1.33). Catalysed by type III pantothenate kinase: Deipr_1343.

Name of this pathway: Pantothenate and CoA biosynthesis - Deinococcus proteolyticus
KEGG pathway dpt00770
Class: Metabolism > Metabolism of cofactors and vitamins

Modules complete in this genome:
Valine/isoleucine biosynthesis, pyruvate => valine / 2-oxobutanoate => isoleucine (M00019)
Pantothenate biosynthesis, valine/L-aspartate => pantothenate (M00119)
Coenzyme A biosynthesis, pantothenate => CoA (M00120)
